Valine, leucine and isoleucine degradation - Pedobacter riviphilus
KEGG pathway prk00280
Organism: Pedobacter riviphilus (Prokaryotes > Bacteria > Bacteroidota > Pedobacter)
The steps and any description are KEGG's general ones. This genome's genes are matched to them by orthology.
Class: Metabolism > Amino acid metabolism

[Propanoyl-CoA metabolism, propanoyl-CoA => succinyl-CoA (module M00741, partly present)]
Step 1: Propanoyl-CoA => (S)-Methylmalonyl-CoA. ATP + Propanoyl-CoA + HCO3- <=> ADP + Orthophosphate + (S)-Methylmalonyl-CoA (R01859, EC 6.4.1.3). Catalysed by propionyl-CoA carboxylase beta subunit: H9N25_16180.
Step 2: (S)-Methylmalonyl-CoA <=> (R)-Methylmalonyl-CoA. (R)-Methylmalonyl-CoA <=> (S)-Methylmalonyl-CoA (R02765, EC 5.1.99.1). Catalysed by methylmalonyl-CoA/ethylmalonyl-CoA epimerase: mce (H9N25_11345).
Step 3: (R)-Methylmalonyl-CoA <=> Succinyl-CoA (R00833, EC 5.4.99.2). Catalysed by methylmalonyl-CoA mutase, N-terminal domain: H9N25_24230; methylmalonyl-CoA mutase, C-terminal domain: H9N25_19300.

[Further reactions]
  L-Leucine <=> 4-Methyl-2-oxopentanoate. L-Leucine + 2-Oxoglutarate <=> 4-Methyl-2-oxopentanoate + L-Glutamate (R01090, EC 2.6.1.42). Catalysed by branched-chain amino acid aminotransferase: ilvE (H9N25_15345), H9N25_21620.
  4-Methyl-2-oxopentanoate + Thiamin diphosphate => 3-Methyl-1-hydroxybutyl-ThPP. 4-Methyl-2-oxopentanoate + Thiamin diphosphate <=> 3-Methyl-1-hydroxybutyl-ThPP + CO2 (R07601, EC 1.2.4.4). Catalysed by 2-oxoisovalerate dehydrogenase E1 component: H9N25_17805.
  3-Methyl-1-hydroxybutyl-ThPP + Enzyme N6-(lipoyl)lysine <=> [Dihydrolipoyllysine-residue (2-methylpropanoyl)transferase] S-(3-methylbutanoyl)dihydrolipoyllysine + Thiamin diphosphate (R07602, EC 1.2.4.4). Catalysed by 2-oxoisovalerate dehydrogenase E1 component: H9N25_17805.
  Enzyme N6-(dihydrolipoyl)lysine => Enzyme N6-(lipoyl)lysine. Enzyme N6-(dihydrolipoyl)lysine + NAD+ <=> Enzyme N6-(lipoyl)lysine + NADH + H+ (R07618, EC 1.8.1.4). Catalysed by dihydrolipoyl dehydrogenase: lpdA (H9N25_05495), lpdA (H9N25_21075), lpdA (H9N25_23025).
  3-Methylcrotonyl-CoA => 3-Methylglutaconyl-CoA. ATP + 3-Methylcrotonyl-CoA + HCO3- <=> ADP + Orthophosphate + 3-Methylglutaconyl-CoA (R04138, EC 6.4.1.4). Catalysed by 3-methylcrotonyl-CoA carboxylase beta subunit: H9N25_11165.
  (S)-3-Hydroxy-3-methylglutaryl-CoA => Acetoacetate. (S)-3-Hydroxy-3-methylglutaryl-CoA <=> Acetyl-CoA + Acetoacetate (R01360, EC 4.1.3.4). Catalysed by hydroxymethylglutaryl-CoA lyase: H9N25_12620.
  L-Leucine <=> 4-Methyl-2-oxopentanoate. L-Leucine + H2O + NAD+ <=> 4-Methyl-2-oxopentanoate + Ammonia + NADH + H+ (R01088, EC 1.4.1.9). Catalysed by leucine dehydrogenase: H9N25_12740.
  3-Methyl-2-oxobutanoic acid + Thiamin diphosphate => 2-Methyl-1-hydroxypropyl-ThPP. 3-Methyl-2-oxobutanoic acid + Thiamin diphosphate <=> 2-Methyl-1-hydroxypropyl-ThPP + CO2 (R07599, EC 1.2.4.4). Catalysed by 2-oxoisovalerate dehydrogenase E1 component: H9N25_17805.
  2-Methyl-1-hydroxypropyl-ThPP + Enzyme N6-(lipoyl)lysine <=> [Dihydrolipoyllysine-residue (2-methylpropanoyl)transferase] S-(2-methylpropanoyl)dihydrolipoyllysine + Thiamin diphosphate (R07600, EC 1.2.4.4). Catalysed by 2-oxoisovalerate dehydrogenase E1 component: H9N25_17805.
  (S)-3-Methyl-2-oxopentanoic acid + Thiamin diphosphate => 2-Methyl-1-hydroxybutyl-ThPP. (S)-3-Methyl-2-oxopentanoic acid + Thiamin diphosphate <=> 2-Methyl-1-hydroxybutyl-ThPP + CO2 (R07603, EC 1.2.4.4). Catalysed by 2-oxoisovalerate dehydrogenase E1 component: H9N25_17805.
  Enzyme N6-(lipoyl)lysine + 2-Methyl-1-hydroxybutyl-ThPP => [Dihydrolipoyllysine-residue (2-methylpropanoyl)transferase] S-(2-methylbutanoyl)dihydrolipoyllysine + Thiamin diphosphate. 2-Methyl-1-hydroxybutyl-ThPP + Enzyme N6-(lipoyl)lysine <=> [Dihydrolipoyllysine-residue (2-methylpropanoyl)transferase] S-(2-methylbutanoyl)dihydrolipoyllysine + Thiamin diphosphate (R07604, EC 1.2.4.4). Catalysed by 2-oxoisovalerate dehydrogenase E1 component: H9N25_17805.
  2-Methylacetoacetyl-CoA => Propanoyl-CoA + Acetyl-CoA. Propanoyl-CoA + Acetyl-CoA <=> CoA + 2-Methylacetoacetyl-CoA (R00927, EC 2.3.1.16). Catalysed by acetyl-CoA acyltransferase: H9N25_17030.
  Acetyl-CoA <=> Acetoacetyl-CoA. 2 Acetyl-CoA <=> CoA + Acetoacetyl-CoA (R00238, EC 2.3.1.16, 2.3.1.9). Catalysed by acetyl-CoA C-acetyltransferase: H9N25_06725; acetyl-CoA acyltransferase: H9N25_17030.
  (S)-3-Hydroxyisobutyrate <=> (S)-Methylmalonate semialdehyde. (S)-3-Hydroxyisobutyrate + NAD+ <=> (S)-Methylmalonate semialdehyde + NADH + H+ (R05066, EC 1.1.1.31). Catalysed by 3-hydroxyisobutyrate dehydrogenase: H9N25_01540.
  (S)-Methylmalonate semialdehyde => Methylmalonate. (S)-Methylmalonate semialdehyde + NAD+ + H2O <=> Methylmalonate + NADH + H+ (R03869, EC 1.2.1.3). Catalysed by aldehyde dehydrogenase (NAD+): H9N25_20360.
  Acetoacetate <=> Acetoacetyl-CoA. Succinyl-CoA + Acetoacetate <=> Succinate + Acetoacetyl-CoA (R00410, EC 2.8.3.5). Catalysed by 3-oxoacid CoA-transferase subunit A: H9N25_06580; 3-oxoacid CoA-transferase subunit B: H9N25_06590.
  L-Valine <=> 3-Methyl-2-oxobutanoic acid. L-Valine + 2-Oxoglutarate <=> 3-Methyl-2-oxobutanoic acid + L-Glutamate (R01214, EC 2.6.1.42). Catalysed by branched-chain amino acid aminotransferase: ilvE, H9N25_21620.
  L-Valine <=> 3-Methyl-2-oxobutanoic acid. L-Valine + H2O + NAD+ <=> 3-Methyl-2-oxobutanoic acid + Ammonia + NADH + H+ (R01434, EC 1.4.1.9). Catalysed by leucine dehydrogenase: H9N25_12740.
  L-Isoleucine <=> (S)-3-Methyl-2-oxopentanoic acid. L-Isoleucine + 2-Oxoglutarate <=> (S)-3-Methyl-2-oxopentanoic acid + L-Glutamate (R02199, EC 2.6.1.42). Catalysed by branched-chain amino acid aminotransferase: ilvE, H9N25_21620.
